MapMan bin: Cell cycle > organelle machineries > organelle fission > plastid division > FtsZ prokaryotic-tubulin filaments
Species: Ostreococcus lucimarinus
Database: MapMan bin assignment (Mercator4 X4, Ensembl Plants 39)
Identifier: 13.5.2.2.1
Parent bin: Cell cycle > organelle machineries > organelle fission > plastid division
Child terms with annotated genes: Cell cycle > organelle machineries > organelle fission > plastid division > FtsZ prokaryotic-tubulin filaments > FtsZ1 component (2); Cell cycle > organelle machineries > organelle fission > plastid division > FtsZ prokaryotic-tubulin filaments > FtsZ2 component (2)

Cell cycle > organelle machineries > organelle fission > plastid division > FtsZ prokaryotic-tubulin filaments > FtsZ1 component (2):
OSTLU_32569, OSTLU_3589

Cell cycle > organelle machineries > organelle fission > plastid division > FtsZ prokaryotic-tubulin filaments > FtsZ2 component (2):
- OSTLU_32569 (hypothetical protein)
- OSTLU_3589 (hypothetical protein)
